Arginine and proline metabolism in Cutibacterium acnes ERR2221340
Subsystem of AGORA2 Cutibacterium acnes ERR2221340, a genome-scale metabolic model of Cutibacterium acnes ERR2221340, version 2.01. It holds 18 reactions and 17 genes.

- 5-Deoxyadenosine + H2O -> 5-deoxyribose + Adenine in the cytosol. 5-deoxyadenosine nuclosidase, no gene assigned.
- N(2)-acetyl-L-ornithine + 2-Oxoglutarate <-> 2-acetamido-5-oxopentanoate + L-glutamate in the cytosol. acetylornithine transaminase (EC 2.6.1.11), encoded by ERR2221340.contigs.RAST.CDS.1764.
- ATP + L-glutamate -> ADP + L-Glutamate 5-phosphate in the cytosol. glutamate 5-kinase (EC 2.7.2.11), encoded by ERR2221340.contigs.RAST.CDS.2292.
- L-Glutamate 5-phosphate + H+ + NADPH <-> L-Glutamate 5-semialdehyde + NADP+ + phosphate in the cytosol. Glutamate-5-semialdehyde dehydrogenase, reversible (EC 1.2.1.41), encoded by ERR2221340.contigs.RAST.CDS.2291.
- N(2)-acetyl-L-ornithine + L-glutamate <-> N-acetyl-L-glutamate(2-) + Ornithine in the cytosol. ornithine transacetylase (EC 2.3.1.35), encoded by ERR2221340.contigs.RAST.CDS.1762.
- N-acetyl-L-glutamate(2-) + ATP -> N-acetyl-L-gamma-glutamyl phosphate(3-) + ADP in the cytosol. acetylglutamate kinase (EC 2.7.2.8), encoded by ERR2221340.contigs.RAST.CDS.1763.
- Ornithine -> Ammonium + L-proline in the cytosol. ornithine cyclodeaminase (EC 4.3.1.12), encoded by ERR2221340.contigs.RAST.CDS.1829.
- NADP+ + L-proline <-> 1-Pyrroline-5-carboxylate + 2 H+ + NADPH in the cytosol. L-ProlineNADP+ 5-oxidoreductase (EC 1.5.1.2), encoded by ERR2221340.contigs.RAST.CDS.1459.
- NAD+ + L-proline -> 1-Pyrroline-5-carboxylate + 2 H+ + NADH in the cytosol. L-ProlineNAD+ 5-Oxidoreductase (EC 1.5.1.2, 1.5.99.8), encoded by ERR2221340.contigs.RAST.CDS.1459.
- FAD + L-proline -> 1-Pyrroline-5-carboxylate + FADH2 + H+ in the cytosol. Proline Dehydrogenase (EC 1.5.-.-, 1.5.99.8), encoded by ERR2221340.contigs.RAST.CDS.1456 or ERR2221340.contigs.RAST.CDS.548.
- S-Adenosyl-L-methionine + H+ -> S-Adenosylmethioninamine + CO2 in the cytosol. Adenosylmethionine Decarboxylase (EC 4.1.1.50), no gene assigned.
- Allophanate + H2O + 3 H+ -> 2 CO2 + 2 Ammonium in the cytosol. allophanate hydrolase (EC 3.5.1.54), encoded by ERR2221340.contigs.RAST.CDS.1427 and ERR2221340.contigs.RAST.CDS.1426.
- L-arginine + H2O -> L-citrulline + Ammonium in the cytosol. Arginine deiminase (EC 3.5.3.6), encoded by ERR2221340.contigs.RAST.CDS.591.
- ATP + CO2 + Ammonium <-> ADP + Carbamoyl phosphate + 2 H+ in the cytosol. Carbamate kinase (EC 2.7.2.2), encoded by ERR2221340.contigs.RAST.CDS.589.
- 2-Oxoglutarate + erythro-4-hydroxy-L-glutamate(1-) -> 4-hydroxy-2-oxoglutarate(2-) + L-glutamate in the cytosol. L-Erythro-4-Hydroxyglutamate:2-Oxoglutarate Aminotransferase (EC 2.6.1.1), encoded by ERR2221340.contigs.RAST.CDS.2260 or ERR2221340.contigs.RAST.CDS.2261.
- 4-hydroxy-2-oxoglutarate(2-) <-> glyoxylate + Pyruvate in the cytosol. 2-dehydro-3-deoxy-phosphogluconate aldolase (EC 4.1.2.14), encoded by ERR2221340.contigs.RAST.CDS.1509 and ERR2221340.contigs.RAST.CDS.1509.
- 5-Methylthioadenosine + H2O -> 5-Methylthio-D-ribose + Adenine in the cytosol. methylthioadenosine nucleosidase (EC 3.2.2.16), encoded by ERR2221340.contigs.RAST.CDS.2036 and ERR2221340.contigs.RAST.CDS.2036.
- trans-4-hydroxy-L-proline + FAD <-> L-1-Pyrroline-3-hydroxy-5-carboxylate + FADH2 + H+ in the cytosol. Proline dehydrogenase (trans-4-Hydroxy-L-proline) (EC 1.5.99.8), encoded by ERR2221340.contigs.RAST.CDS.548 or ERR2221340.contigs.RAST.CDS.1456.